# Histidine metabolism - Porphyromonas endodontalis
KEGG pathway pend00340
Organism: Porphyromonas endodontalis (Prokaryotes > Bacteria > Bacteroidota > Porphyromonas)
Genes are placed on KEGG's reference pathway by orthology. The organism may not use every step.
Class: Metabolism > Amino acid metabolism

Histidine degradation, histidine => N-formiminoglutamate => glutamate (module M00045, complete in this genome):
1. L-Histidine => Urocanate. L-Histidine <=> Urocanate + Ammonia (R01168, EC 4.3.1.3). Catalysed by histidine ammonia-lyase: hutH (LA319_01850).
2. Urocanate => 4-Imidazolone-5-propanoate. 4-Imidazolone-5-propanoate <=> Urocanate + H2O (R02914, EC 4.2.1.49). Catalysed by urocanate hydratase: LA319_02190.
3. 4-Imidazolone-5-propanoate => N-Formimino-L-glutamate. 4-Imidazolone-5-propanoate + H2O <=> N-Formimino-L-glutamate (R02288, EC 3.5.2.7). Catalysed by imidazolonepropionase: hutI (LA319_01860).
4. N-Formimino-L-glutamate => N-Formyl-L-glutamate. Reaction R02286. No gene is listed for this step.
5. N-Formyl-L-glutamate => L-Glutamate. Reaction R00525. No gene is listed for this step.
Alternative to steps 4-5: N-Formimino-L-glutamate <=> L-Glutamate. 5-Formiminotetrahydrofolate + L-Glutamate <=> Tetrahydrofolate + N-Formimino-L-glutamate (R02287, EC 2.1.2.5). Catalysed by glutamate formiminotransferase / 5-formyltetrahydrofolate cyclo-ligase: ftcD (LA319_01865).

Modules complete in this genome:
Histidine degradation, histidine => N-formiminoglutamate => glutamate (M00045)
